Organism: Tepiditoga spiralis sy52, genome GCF_014701195.1 (Thermotogota); 11 of 11 orthologous groups of one pathway present.

- MurA, UDP-N-acetylglucosamine enolpyruvyl transferase (COG0766; EC 2.5.1.7): IGS63_RS00280 (WP_190615062.1, 430 aa)
- MurB, UDP-N-acetylmuramate dehydrogenase (COG0812; 1.3.1.98): IGS63_RS03225 (WP_232521287.1, 293 aa)
- MurC, UDP-N-acetylmuramate-alanine ligase (COG0773; EC 6.3.2.8): IGS63_RS02585 (WP_190615484.1, 446 aa)
- MurD, UDP-N-acetylmuramoylalanine-D-glutamate ligase (COG0771; EC 6.3.2.9): IGS63_RS02570 (WP_190615481.1, 425 aa)
- MurE, UDP-N-acetylmuramyl tripeptide synthase (COG0769; EC 6.3.2.13): IGS63_RS02555 (WP_190615478.1, 498 aa)
- MurF, UDP-N-acetylmuramyl pentapeptide synthase (COG0770; EC 6.3.2.10): IGS63_RS02560 (WP_190615479.1, 414 aa)
- Rfe, UDP-N-acetylmuramyl pentapeptide phosphotransferase/UDP-N-acetylglucosamine-1-phosphate transferase (COG0472; EC 2.7.8.13): IGS63_RS02565 (WP_190615480.1, 311 aa), IGS63_RS03500 (WP_190615632.1, 301 aa)
- MurG, UDP-N-acetylglucosamine:LPS N-acetylglucosamine transferase (COG0707; EC 2.4.1.227): IGS63_RS02580 (WP_190615483.1, 341 aa)
- MurI, Glutamate racemase (COG0796; EC 5.1.1.3): IGS63_RS02925 (WP_190615536.1, 270 aa)
- DdlA, D-alanine-D-alanine ligase (COG1181; EC 6.3.2.4): IGS63_RS05975 (WP_190613332.1, 294 aa)
- Alr, Alanine racemase (COG0787; EC 5.1.1.1): IGS63_RS05990 (WP_190613335.1, 373 aa)

Pathway or system: Mureine biosynthesis.
